Gut microbiome atlas model msp_0395: alpha-Linolenic acid metabolism
Organism: Brachyspira sp. CAG:700 (metagenomic species pangenome msp_0395)
3 reactions.
The model file names no subsystems; reactions are grouped by the subsystem or pathway that their identifiers have in BiGG, VMH, KEGG or MetaCyc, so a group may be only a fragment of its pathway.

1. rxn07679, EC 4.2.1.17, 4.2.1.74
   H2O + trans-2-Enoyl-OPC8-CoA → 3-Hydroxy-OPC8-CoA  (cytosol)

2. rxn07683, EC 4.2.1.17, 4.2.1.74
   H2O + trans-2-Enoyl-OPC6-CoA → 3-Hydroxy-OPC6-CoA  (cytosol)

3. rxn07687, EC 4.2.1.17, 4.2.1.74
   H2O + trans-2-Enoyl-OPC4-CoA → 3-Hydroxy-OPC4-CoA  (cytosol)